Cofactor and Prosthetic Group Biosynthesis in Brevibacillus choshinensis DSM 8552
Subsystem of EMBL GEMs Brevibacillus choshinensis DSM 8552, a genome-scale metabolic model of Brevibacillus choshinensis DSM 8552. It holds 106 reactions and 119 genes.
The model file names no subsystems; reactions are grouped by the subsystem or pathway that their identifiers have in BiGG, VMH, KEGG or MetaCyc, so a group may be only a fragment of its pathway.

reaction | equation | compartment | EC | gene rule | PMID
Acyl-carrier protein synthase | Apoprotein + CoA → Acyl carrier protein + H+ + Adenosine 3',5'-bisphosphate | cytosol | 2.7.8.7 | WP_055747959.1 or WP_083496787.1 | -
4-amino-4-deoxychorismate synthase | Chorismate + L-Glutamine → 4-amino-4-deoxychorismate + L-Glutamate | cytosol | 2.6.1.85 | WP_055746166.1 and WP_055746376.1 | -
4-aminobenzoate synthase | 4-amino-4-deoxychorismate → 4-Aminobenzoate + H+ + Pyruvate | cytosol | 4.1.3.38 | WP_055746170.1 or WP_083496878.1 | -
Dihydropteroate synthase | 4-Aminobenzoate + 6-hydroxymethyl-dihydropterin pyrophosphate → Dihydropteroate + Diphosphate | cytosol | 2.5.1.15 | WP_083497008.1 | -
Dihydrofolate synthase | ATP + Dihydropteroate + L-Glutamate → ADP + 7,8-Dihydrofolate + H+ + Phosphate | cytosol | 6.3.2.17 | WP_055743093.1 | -
Dihydrofolate reductase | 7,8-Dihydrofolate + H+ + NADPH ⇌ NADP+ + 5,6,7,8-Tetrahydrofolate | cytosol | 1.5.1.3 | WP_055743750.1 or WP_055744769.1 | -
1-deoxy-D-xylulose 5-phosphate synthase | Glyceraldehyde 3-phosphate + H+ + Pyruvate → CO2 + 1-deoxy-D-xylulose 5-phosphate | cytosol | 2.2.1.7 | WP_055743481.1 | -
1-deoxy-D-xylulose reductoisomerase | 1-deoxy-D-xylulose 5-phosphate + H+ + NADPH → 2-C-methyl-D-erythritol 4-phosphate + NADP+ | cytosol | 1.1.1.267 | WP_055747009.1 | -
2-C-methyl-D-erythritol 4-phosphate cytidylyltransferase | 2-C-methyl-D-erythritol 4-phosphate + CTP + H+ → 4-(cytidine 5'-diphospho)-2-C-methyl-D-erythritol + Diphosphate | cytosol | 2.7.7.60 | WP_055746187.1 | -
4-(cytidine 5'-diphospho)-2-C-methyl-D-erythritol kinase | 4-(cytidine 5'-diphospho)-2-C-methyl-D-erythritol + ATP → 2-phospho-4-(cytidine 5'-diphospho)-2-C-methyl-D-erythritol + ADP + H+ | cytosol | 2.7.1.148 | WP_055746090.1 | -
2-C-methyl-D-erythritol 2,4-cyclodiphosphate synthase | 2-phospho-4-(cytidine 5'-diphospho)-2-C-methyl-D-erythritol → 2-C-methyl-D-erythritol 2,4-cyclodiphosphate + CMP | cytosol | 4.6.1.12 | WP_055746188.1 | -
2C-methyl-D-erythritol 2,4 cyclodiphosphate dehydratase | 2-C-methyl-D-erythritol 2,4-cyclodiphosphate + NADH → 1-hydroxy-2-methyl-2-(E)-butenyl 4-diphosphate + H2O + NAD+ | cytosol | - | WP_055745811.1 or WP_055747010.1 | -
1-hydroxy-2-methyl-2-(E)-butenyl 4-diphosphate reductase (dmpp) | H+ + 1-hydroxy-2-methyl-2-(E)-butenyl 4-diphosphate + NADH → Dimethylallyl diphosphate + H2O + NAD+ | cytosol | 1.17.1.2 | WP_055743573.1 or WP_055745308.1 | -
Dimethylallyltranstransferase | Dimethylallyl diphosphate + Isopentenyl diphosphate → Geranyl diphosphate + Diphosphate | cytosol | 2.5.1.1 | WP_055743479.1 | -
Geranyltranstransferase | Geranyl diphosphate + Isopentenyl diphosphate → Farnesyl diphosphate + Diphosphate | cytosol | 2.5.1.10 | WP_055743479.1 | -
Heme O synthase | Farnesyl diphosphate + H2O + Protoheme → Heme O + Diphosphate | cytosol | 2.5.1.- | WP_055744855.1 | -
Octaprenyl pyrophosphate synthase | Farnesyl diphosphate + 5 Isopentenyl diphosphate → All-trans-Octaprenyl diphosphate + 5 Diphosphate | cytosol | 2.5.1.90 | - | -
1,4-dihydroxy-2-naphthoate octaprenyltransferase | 1,4-Dihydroxy-2-naphthoate + H+ + All-trans-Octaprenyl diphosphate → 2-Demethylmenaquinol 8 + CO2 + Diphosphate | cytosol | 2.5.1.74 | WP_055743589.1 and WP_055743590.1 | -
S-adenosylmethione:2-demthylmenaquinole methyltransferase (menaquinone 8) | 2-Demethylmenaquinol 8 + S-Adenosyl-L-methionine → S-Adenosyl-L-homocysteine + H+ + Menaquinol 8 | cytosol | 2.1.1.163 | WP_055743328.1 or WP_055743417.1 or WP_055744362.1 or WP_055747277.1 | -
Isopentenyl-diphosphate D-isomerase | Isopentenyl diphosphate ⇌ Dimethylallyl diphosphate | cytosol | 5.3.3.2 | WP_055742863.1 or WP_055743574.1 | -
1-hydroxy-2-methyl-2-(E)-butenyl 4-diphosphate reductase (ipdp) | H+ + 1-hydroxy-2-methyl-2-(E)-butenyl 4-diphosphate + NADH → H2O + Isopentenyl diphosphate + NAD+ | cytosol | 1.17.1.2 | WP_055743573.1 or WP_055745308.1 | -
Thiazole phosphate synthesis | ATP + L-Cysteine + 1-deoxy-D-xylulose 5-phosphate + L-Tyrosine → 4-Methyl-5-(2-phosphoethyl)-thiazole + L-Alanine + AMP + CO2 + H+ + H2O + Diphosphate + 4-Hydroxy-benzyl alcohol | cytosol | - | WP_083496899.1 or (WP_055743153.1 and WP_055744540.1) | -
Thiamine-phosphate diphosphorylase | 2-Methyl-4-amino-5-hydroxymethylpyrimidine diphosphate + 4-Methyl-5-(2-phosphoethyl)-thiazole + H+ → Diphosphate + Thiamin monophosphate | cytosol | 2.5.1.3 | WP_055747162.1 | -
Thiamine-phosphate kinase | ATP + Thiamin monophosphate → ADP + Thiamine diphosphate | cytosol | 2.7.4.16 | WP_055747936.1 | -
Thiamin pyrophosphatase | H2O + Thiamine diphosphate → H+ + Phosphate + Thiamin monophosphate | cytosol | 3.6.1.15 | WP_055748159.1 | -
Acidphosphatase | 2 H2O + Thiamine diphosphate → H+ + 2 Phosphate + Thiamin | cytosol | 3.1.3.2 | - | -
Thiazole phosphate synthesis | ATP + Dehydroglycine + 1-deoxy-D-xylulose 5-phosphate + H+ + IscS with bound sulfur + NADPH → 4-Methyl-5-(2-phosphoethyl)-thiazole + AMP + CO2 + 2 H2O + IscS sulfur acceptor protein + NADP+ + Diphosphate | cytosol | - | WP_055743156.1 and WP_055744529.1 and WP_055744605.1 and WP_055747161.1 | -
ISC Cysteine desulfuration | L-Cysteine + IscS sulfur acceptor protein → L-Alanine + IscS with bound sulfur | cytosol | - | WP_055743156.1 | -
ISC [2Fe-2S] regeneration | [2Fe-1S] desulfurated iron-sulfur cluster + IscS with bound sulfur + IscU scaffold protein → 4 H+ + IscS sulfur acceptor protein + IscU with bound [2Fe-2S] cluster | cytosol | - | WP_055743156.1 and WP_055745236.1 | -
ISC [2Fe-2S] Synthesis II | FADH2 + 2 Fe2+ + 2 IscS with bound sulfur + IscU with bound [2Fe-2S] cluster → FAD + 6 H+ + 2 IscS sulfur acceptor protein + IscU with two bound [2Fe-2S] clusters | cytosol | - | WP_055743156.1 and WP_055745236.1 | -
ISC [4Fe-4S] Reduction | FADH2 + 2 H+ + IscU with two bound [2Fe-2S] clusters → FAD + IscU with bound [4Fe-4S] cluster | cytosol | - | WP_055745236.1 or (WP_055743156.1 and WP_055745236.1) | -
ISC [4Fe-4S] Transfer | 4 H+ + IscU with bound [4Fe-4S] cluster → [4Fe-4S] iron-sulfur cluster + IscU scaffold protein | cytosol | - | (WP_055743156.1 and WP_055745236.1) or (WP_055745170.1 and WP_055745236.1) | -
Lipoate synthase | [4Fe-4S] iron-sulfur cluster + 2 S-Adenosyl-L-methionine + H+ + NAD+ + Octanoate (protein bound) → [2Fe-2S] iron-sulfur cluster + 2 5'-Deoxyadenosine + 2 Fe2+ + Lipoate (protein bound) + 2 L-Methionine + NADH | cytosol | - | WP_055745191.1 | -
Biotin synthase | [2Fe-2S] iron-sulfur cluster + S-Adenosyl-L-methionine + Dethiobiotin → [2Fe-1S] desulfurated iron-sulfur cluster + Biotin + 5'-Deoxyadenosine + H+ + L-Methionine | cytosol | - | - | -
Biotin synthase | Dethiobiotin + 2 Sulfur ⇌ Biotin + Hydrogen sulfide | cytosol | 2.8.1.6 | - | -
5'-deoxyadenosine nuclosidase | 5'-Deoxyadenosine + H2O → 5'-deoxyribose + Adenine | cytosol | - | - | -
Ferrochelatase | Fe2+ + Protoporphyrin → 2 H+ + Protoheme | cytosol | 4.99.1.1 | - | -
Sirohydrochlorin ferrochelatase | Fe2+ + Sirohydrochlorin → 3 H+ + Siroheme | cytosol | 4.99.1.4 | WP_055747221.1 | -
ISC [2Fe-2S] Transfer | 4 H+ + IscU with bound [2Fe-2S] cluster → [2Fe-2S] iron-sulfur cluster + IscU scaffold protein | cytosol | - | (WP_055743156.1 and WP_055745236.1) or (WP_055745170.1 and WP_055745236.1) | -
Glutamyl-tRNA synthetase | ATP + L-Glutamate + TRNA (Glu) → AMP + L-Glutamyl-tRNA(Glu) + Diphosphate | cytosol | 6.1.1.24 | WP_055746189.1 | -
Glutamyl-tRNA reductase | L-Glutamyl-tRNA(Glu) + H+ + NADPH → L-Glutamate 1-semialdehyde + NADP+ + TRNA (Glu) | cytosol | 1.2.1.70 | WP_055743072.1 | -
Glutamate-1-semialdehyde aminotransferase | L-Glutamate 1-semialdehyde ⇌ 5-Amino-4-oxopentanoate | cytosol | 5.4.3.8 | WP_055742816.1 or WP_055744331.1 or WP_055744426.1 or WP_055747437.1 | -
Porphobilinogen synthase | 2 5-Amino-4-oxopentanoate → H+ + 2 H2O + Porphobilinogen | cytosol | 4.2.1.24 | WP_055743075.1 | -
Hydroxymethylbilane synthase | H2O + 4 Porphobilinogen → Hydroxymethylbilane + 4 Ammonium | cytosol | 4.3.1.8 | WP_055743074.1 | -
Uroporphyrinogen-III synthase | Hydroxymethylbilane → H2O + Uroporphyrinogen III | cytosol | 4.2.1.75 | WP_055744661.1 | -
Uroporphyrinogen methyltransferase | 2 S-Adenosyl-L-methionine + Uroporphyrinogen III → 2 S-Adenosyl-L-homocysteine + Dihydrosirohydrochlorin + H+ | cytosol | 2.1.1.107 | WP_055744661.1 or WP_055747221.1 | -
Sirohydrochlorin dehydrogenase (NAD) | Dihydrosirohydrochlorin + NAD+ → H+ + NADH + Sirohydrochlorin | cytosol | 1.3.1.76 | WP_055747221.1 | -
Uroporphyrinogen decarboxylase (uroporphyrinogen III) | 4 H+ + Uroporphyrinogen III → 4 CO2 + Coproporphyrinogen III | cytosol | 4.1.1.37 | WP_055743083.1 | -
Coproporphyrinogen oxidase (O2 required) | Coproporphyrinogen III + 2 H+ + O2 → 2 CO2 + 2 H2O + Protoporphyrinogen IX | cytosol | 1.3.3.3 | WP_055743150.1 or WP_055743243.1 | -
Protoporphyrinogen oxidase (aerobic) | 1.5 O2 + Protoporphyrinogen IX → 3 H2O + Protoporphyrin | cytosol | 1.3.3.4 | WP_055743085.1 or WP_055745707.1 | -
Oxygen Independent coproporphyrinogen-III oxidase | 2 S-Adenosyl-L-methionine + Coproporphyrinogen III → 2 CO2 + 2 5'-Deoxyadenosine + 2 L-Methionine + Protoporphyrinogen IX | cytosol | 1.3.99.22 | WP_055742925.1 | -
S-adenosylmethione:2-demethylmenaquinone methyltransferase | 2-Demethylmenaquinone 8 + S-Adenosyl-L-methionine → S-Adenosyl-L-homocysteine + H+ + Menaquinone 8 | cytosol | - | WP_055745317.1 or WP_055747277.1 | -
4-amino-2-methyl-5-phosphomethylpyrimidine synthetase | 5-amino-1-(5-phospho-D-ribosyl)imidazole + H2O + NAD+ → 4-Amino-2-methyl-5-phosphomethylpyrimidine + 2 Formate + 3 H+ + NADH | cytosol | - | WP_055747843.1 | -
Phosphomethylpyrimidine kinase | 4-Amino-2-methyl-5-phosphomethylpyrimidine + ATP → 2-Methyl-4-amino-5-hydroxymethylpyrimidine diphosphate + ADP | cytosol | 2.7.4.7 | WP_055743324.1 or WP_055746637.1 or WP_055747162.1 | -
2-Methyl-4-amino-5-hydroxymethylpyrimidine diphosphatase | 2-Methyl-4-amino-5-hydroxymethylpyrimidine diphosphate + H2O → 4-Amino-2-methyl-5-phosphomethylpyrimidine + H+ + Phosphate | cytosol | - | WP_055746122.1 or WP_055748159.1 | -
5-amino-6-(5-phosphoribosylamino)uracil reductase | 5-Amino-6-(5'-phosphoribosylamino)uracil + H+ + NADPH → 5-Amino-6-(5'-phosphoribitylamino)uracil + NADP+ | cytosol | 1.1.1.193 | WP_055745204.1 | -
Pyrimidine phosphatase | 5-Amino-6-(5'-phosphoribitylamino)uracil + H2O → 4-(1-D-Ribitylamino)-5-aminouracil + Phosphate | cytosol | 3.1.3.- | - | -
Riboflavin synthase | 4-(1-D-Ribitylamino)-5-aminouracil + 3,4-dihydroxy-2-butanone 4-phosphate → 6,7-Dimethyl-8-(1-D-ribityl)lumazine + 2 H2O + Phosphate | cytosol | 2.5.1.78 | WP_055745201.1 or (WP_055745201.1 and WP_055745203.1) | -
Riboflavin synthase | 2 6,7-Dimethyl-8-(1-D-ribityl)lumazine → 4-(1-D-Ribitylamino)-5-aminouracil + Riboflavin | cytosol | 2.5.1.9 | WP_055745201.1 or (WP_055745201.1 and WP_055745203.1) | -
Riboflavin kinase | ATP + Riboflavin → ADP + FMN + H+ | cytosol | 2.7.1.26 | WP_055746860.1 or WP_055747022.1 | -
FMN adenylyltransferase | ATP + FMN + H+ → FAD + Diphosphate | cytosol | 2.7.7.2 | WP_055746860.1 or WP_055747022.1 | -
FMN reductase | FMN + H+ + NADH → Reduced FMN + NAD+ | cytosol | 1.5.1.42 | WP_055743947.1 or WP_055745082.1 or WP_055746568.1 | -
FMN reductase | FMN + H+ + NADPH → Reduced FMN + NADP+ | cytosol | 1.5.1.39 | WP_055745082.1 or WP_055746568.1 | -
Aspartate 1-decarboxylase | L-Aspartate + H+ → Beta-Alanine + CO2 | cytosol | 4.1.1.15 | WP_055743628.1 or WP_055744235.1 or WP_055744351.1 | -
Pantothenate synthase | Beta-Alanine + ATP + (R)-Pantoate → AMP + H+ + (R)-Pantothenate + Diphosphate | cytosol | 6.3.2.1 | WP_055743571.1 or WP_055743627.1 | -
Pantothenate kinase | ATP + (R)-Pantothenate → D-4'-Phosphopantothenate + ADP + H+ | cytosol | 2.7.1.33 | WP_055742552.1 or WP_055746132.1 | -
L-aspartate oxidase | L-Aspartate + O2 → H+ + Hydrogen peroxide + Iminoaspartate | cytosol | 1.4.3.16 | - | -
Quinolinate synthase | Dihydroxyacetone phosphate + Iminoaspartate → 2 H2O + Phosphate + Quinolinate | cytosol | 2.5.1.72 | WP_055746123.1 | -
Nicotinate-nucleotide diphosphorylase (carboxylating) | 2 H+ + 5-Phospho-alpha-D-ribose 1-diphosphate + Quinolinate → CO2 + Nicotinate D-ribonucleotide + Diphosphate | cytosol | 2.4.2.19 | WP_055746131.1 | -
Cobinamide adenyltransferase | ATP + Cobinamide + H+ ⇌ Adenosyl cobinamide + Inorganic triphosphate | cytosol | 2.5.1.17 | WP_055747240.1 | -
Cob(I)alamin adenosyltransferase | ATP + Cob(I)alamin + H+ ⇌ Adenosylcobalamin + Inorganic triphosphate | cytosol | 2.5.1.17 | WP_055747240.1 | -
Cobinamide adenyltransferase | ATP + Cobinamide + H2O → Adenosyl cobinamide + Phosphate + Diphosphate | cytosol | - | WP_055747240.1 | -
Cob(I)alamin adenosyltransferase | ATP + Cob(I)alamin + H2O → Adenosylcobalamin + Phosphate + Diphosphate | cytosol | 2.5.1.17 | WP_055747240.1 | -
3,4-Dihydroxy-2-butanone-4-phosphate synthase | D-Ribulose 5-phosphate → 3,4-dihydroxy-2-butanone 4-phosphate + Formate + H+ | cytosol | 4.1.99.12 | WP_055745202.1 | -
FAD reductase | FAD + H+ + NADH → FADH2 + NAD+ | cytosol | 1.5.1.45 | WP_055746858.1 | -
GTP cyclohydrolase I | GTP + H2O → 2-Amino-4-hydroxy-6-(erythro-1,2,3-trihydroxypropyl)dihydropteridine triphosphate + Formate + H+ | cytosol | 3.5.4.16 | WP_055743584.1 or WP_055744927.1 | -
Dihydroneopterin triphosphate pyrophosphatase | 2-Amino-4-hydroxy-6-(erythro-1,2,3-trihydroxypropyl)dihydropteridine triphosphate + H2O → Dihydroneopterin monophosphate + H+ + Diphosphate | cytosol | 3.6.1.67 | WP_055742788.1 or WP_055743665.1 or WP_055745862.1 or WP_055746297.1 or WP_055748122.1 | -
Dihydroneopterin monophosphate dephosphorylase | Dihydroneopterin monophosphate + H2O → Dihydroneopterin + Phosphate | cytosol | 3.6.1.- | WP_055742788.1 or WP_055745862.1 or WP_055748122.1 | -
Dihydroneopterin aldolase reversible | Dihydroneopterin ⇌ 6-hydroxymethyl dihydropterin + Glycolaldehyde | cytosol | 4.1.2.25 | WP_055745718.1 | -
6-hydroxymethyl-dihydropterin pyrophosphokinase | 6-hydroxymethyl dihydropterin + ATP → 6-hydroxymethyl-dihydropterin pyrophosphate + AMP + H+ | cytosol | 2.7.6.3 | WP_055746172.1 | -
GTP diphosphokinase | ATP + GTP → AMP + Guanosine 3'-diphosphate 5'-triphosphate + H+ | cytosol | 2.7.6.5 | WP_055743146.1 or WP_055744756.1 | -
Guanosine 3'-diphosphate 5'-triphosphate 3'-diphosphatase | Guanosine 3'-diphosphate 5'-triphosphate + H2O → GTP + Diphosphate | cytosol | 3.1.7.2 | - | -
Hydroxyethylthiazole kinase | 4-Methyl-5-(2-hydroxyethyl)-thiazole + ATP → 4-Methyl-5-(2-phosphoethyl)-thiazole + ADP + H+ | cytosol | 2.7.1.50 | WP_055746628.1 | -
Hydroxymethylpyrimidine kinase (ATP) | 4-Amino-5-hydroxymethyl-2-methylpyrimidine + ATP → 4-Amino-2-methyl-5-phosphomethylpyrimidine + ADP + H+ | cytosol | 2.7.1.49 | WP_055743324.1 or WP_055746637.1 or WP_055747162.1 | -
Isochorismate synthase | Chorismate ⇌ Isochorismate | cytosol | 5.4.4.2 | - | -
3-methyl-2-oxobutanoate hydroxymethyltransferase | 3-Methyl-2-oxobutanoate + H2O + 5,10-Methylenetetrahydrofolate → 2-Dehydropantoate + 5,6,7,8-Tetrahydrofolate | cytosol | 2.1.2.11 | WP_055743626.1 | -
2-dehydropantoate 2-reductase | 2-Dehydropantoate + H+ + NADPH → NADP+ + (R)-Pantoate | cytosol | 1.1.1.169 | WP_055742918.1 or WP_055745309.1 or WP_055746695.1 | -
NAD diphosphatase | H2O + NAD+ → AMP + 2 H+ + NMN | cytosol | 3.6.1.9 | WP_055747712.1 | -
Nicotinamide-nucleotide adenylyltransferase | ATP + H+ + NMN → NAD+ + Diphosphate | cytosol | 2.7.7.18 | WP_055742797.1 or WP_055743217.1 or WP_055745229.1 | -
NAD kinase | ATP + NAD+ → ADP + H+ + NADP+ | cytosol | 2.7.1.23 | WP_055743483.1 or WP_055747535.1 | -
NAD synthase (nh3) | ATP + Deamino-NAD+ + Ammonium → AMP + H+ + NAD+ + Diphosphate | cytosol | 6.3.1.5 | WP_055746407.1 | -
Nicotinamidase | H2O + Nicotinamide → Nicotinate + Ammonium | cytosol | 3.5.1.19 | WP_055744175.1 or WP_055745435.1 or WP_055746563.1 | -
Octanoate non-lipoylated apo domain ligase | ATP + H+ + Octanoate (n-C8:0) → AMP + Octanoate (protein bound) + Diphosphate | cytosol | - | WP_055745088.1 | -
Phosphopantothenoylcysteine decarboxylase | N-((R)-4-Phosphopantothenoyl)-L-cysteine + H+ → CO2 + Pantetheine 4'-phosphate | cytosol | 4.1.1.36 | WP_055746815.1 | -
Pantetheine-phosphate adenylyltransferase | ATP + H+ + Pantetheine 4'-phosphate → Dephospho-CoA + Diphosphate | cytosol | 2.7.7.3 | WP_055746918.1 | -
Dephospho-CoA kinase | ATP + Dephospho-CoA → ADP + CoA + H+ | cytosol | 2.7.1.24 | WP_055742655.1 or WP_055747672.1 | -
Ribosylnicotinamide kinase | ATP + N Ribosylnicotinamide C11H15N2O5 → ADP + H+ + NMN | cytosol | 2.7.1.22 | WP_055742797.1 or WP_055742895.1 | -
O-succinylbenzoate-CoA synthase | 2-Succinyl-6-hydroxy-2,4-cyclohexadiene-1-carboxylate → H2O + O-Succinylbenzoate | cytosol | 4.2.1.113 | WP_055747188.1 | -
O-succinylbenzoate-CoA ligase | ATP + CoA + O-Succinylbenzoate → AMP + Diphosphate + O-Succinylbenzoyl-CoA | cytosol | 6.2.1.26 | WP_083496870.1 | -
1,4-dihydroxy-2-napthoyl-CoA synthase | H+ + O-Succinylbenzoyl-CoA → 1,4-dihydroxy-2-napthoyl-CoA + H2O | cytosol | - | - | -
1,4-dihydroxy-2-napthoyl-CoA thioesterase | 1,4-dihydroxy-2-napthoyl-CoA + H2O → CoA + 1,4-Dihydroxy-2-naphthoate + H+ | cytosol | - | WP_055742636.1 | -
Tyrosine lyase | S-Adenosyl-L-methionine + NADPH + L-Tyrosine → P-Cresol + 5'-Deoxyadenosine + Dehydroglycine + H+ + L-Methionine + NADP+ | cytosol | 4.1.99.19 | WP_083496899.1 | -
Pyridoxine 5-phosphate phosphatase | H2O + Pyridoxine 5'-phosphate → Phosphate + Pyridoxine | cytosol | 3.1.3.74 | WP_055743310.1 | -
Pyridoxine kinase | ATP + Pyridoxine → ADP + H+ + Pyridoxine 5'-phosphate | cytosol | 2.7.1.35 | - | -
Pyridoxal kinase | ATP + Pyridoxal → ADP + H+ + Pyridoxal 5'-phosphate | cytosol | 2.7.1.35 | - | -
Pyridoxal 5-phosphate phosphatase | H2O + Pyridoxal 5'-phosphate → Phosphate + Pyridoxal | cytosol | 3.1.3.74 | WP_055743310.1 or WP_055746122.1 | -

Genes: WP_055746122.1, WP_055748159.1, WP_055747959.1, WP_083496787.1, WP_055746170.1, WP_083496878.1, WP_055746166.1, WP_055746376.1, WP_055743328.1, WP_055743417.1, WP_055744362.1, WP_055747277.1, WP_055745317.1, WP_055747843.1, WP_055745204.1, WP_055743628.1, WP_055744235.1, WP_055744351.1, WP_055747240.1, WP_055746090.1, WP_055743150.1, WP_055743243.1, WP_055742925.1, WP_055745202.1, WP_055743750.1, WP_055744769.1, WP_055743093.1, WP_055743589.1, WP_055743590.1, WP_055742636.1, WP_055745718.1, WP_083497008.1, WP_055743479.1, WP_055743573.1, WP_055745308.1, WP_055742788.1, WP_055745862.1, WP_055748122.1, WP_055743665.1, WP_055746297.1, WP_055742655.1, WP_055747672.1, WP_055742918.1, WP_055745309.1, WP_055746695.1, WP_055747009.1, WP_055743481.1, WP_055746858.1, WP_055746860.1, WP_055747022.1, WP_055743947.1, WP_055745082.1, WP_055746568.1, WP_055742816.1, WP_055744331.1, WP_055744426.1, WP_055747437.1, WP_055743072.1, WP_055746189.1, WP_055743584.1, WP_055744927.1, WP_055743146.1, WP_055744756.1, WP_055744855.1, WP_055746628.1, WP_055743074.1, WP_055743324.1, WP_055746637.1, WP_055747162.1, WP_055746172.1, WP_055743156.1, WP_055745236.1, WP_055745170.1, WP_055742863.1, WP_055743574.1, WP_055745191.1, WP_055745811.1, WP_055747010.1, WP_055746188.1, WP_055746187.1, WP_055743626.1, WP_055747712.1, WP_055743483.1, WP_055747535.1, WP_055746407.1, WP_055742797.1, WP_055743217.1, WP_055745229.1, WP_055744175.1, WP_055745435.1, WP_055746563.1, WP_055746131.1, WP_055745088.1, WP_055743571.1, WP_055743627.1, WP_055743310.1, WP_055742552.1, WP_055746132.1, WP_055743075.1, WP_055746815.1, WP_055743085.1, WP_055745707.1, WP_055746918.1, WP_055746123.1, WP_055745201.1, WP_055745203.1, WP_055742895.1, WP_055747221.1, WP_083496870.1, WP_055747188.1, WP_083496899.1, WP_055743153.1, WP_055744540.1, WP_055744529.1, WP_055744605.1, WP_055747161.1, WP_055747936.1, WP_055744661.1, WP_055743083.1